Nucleotide metabolism > pyrimidines > catabolism > alanine aminotransferase (PYD4)
Fragaria vesca, MapMan bin assignment (PLAZA 5.0)

Identifier: 6.2.4.6
Parent bin: Nucleotide metabolism > pyrimidines > catabolism

Genes assigned to this bin (2):
- FvH4_1g21920
- FvH4_6g10440
